Cholesterol biosynthesis 1 (Bloch pathway) in Danio rerio
Subsystem of Zebrafish-GEM, a genome-scale metabolic model of Danio rerio, version 2.1.0. It holds 27 reactions and 18 genes.

1. (R)-Mevalonate:NADP+ oxidoreductase (CoA acylating), EC 1.1.1.34
   2 H+ + HMG-CoA + 2 NADPH => (R)-mevalonate + CoA + 2 NADP+  (cytosol)
   Genes: hmgcra
   Evidence: PMID 10698924, 11108725, 12454262, 3745272, 3883347

2. ATP:(R)-mevalonate 5-phosphotransferase, EC 2.7.1.36
   (R)-mevalonate + ATP => (R)-5-phosphomevalonate + ADP + H+  (cytosol)
   Genes: mvk
   Evidence: PMID 1377680, 14730012, 11108725, 11111075, 12121718, 17180682, 7904598

3. ATP:(R)-5-phosphomevalonate phosphotransferase, EC 2.7.4.2
   (R)-5-diphosphomevalonate + ADP <=> (R)-5-phosphomevalonate + ATP  (cytosol)
   Genes: pmvk
   Evidence: PMID 16519518, 14729858, 10191291, 11108725, 12121718, 17180682, 8663599

4. isopentenyl-diphosphate Delta3-Delta2-isomerase, EC 5.3.3.2
   isopentenyl-pPP => dimethylallyl-PP  (cytosol)
   Genes: idi1
   Evidence: PMID 8806705, 11108725, 12121718, 17180682

5. farnesyl-diphosphate:farnesyl-diphosphate farnesyltransferase, EC 2.5.1.21
   2 farnesyl-PP => PPi + presqualene-PP  (cytosol)
   Genes: fdft1
   Evidence: PMID 10896663, 11108725, 1527001, 17180682, 7864626, 8509416

6. presqualene-diphosphate diphosphate-lyase (reducing, squalene-forming), EC 2.5.1.21
   H+ + NADPH + presqualene-PP => NADP+ + PPi + squalene  (cytosol)
   Genes: fdft1
   Evidence: PMID 10896663, 10449533, 1527001, 7864626, 8509416

7. squalene,NADPH-hemoprotein:oxygen oxidoreductase (2,3-epoxidizing), EC 1.14.14.17
   H+ + NADPH + O2 + squalene => H2O + NADP+ + squalene 2,3-oxide  (cytosol)
   Genes: sqlea
   Evidence: PMID 10666321, 10484604, 11108725, 7946524, 8993542

8. (S)-2,3-Epoxysqualene mutase (cyclizing, lanosterol-forming), EC 5.4.99.7
   squalene 2,3-oxide => lanosterol  (cytosol)
   Genes: lss
   Evidence: PMID 8593458, 5918048, 10484604, 11108725, 7639730, 7946524, 8993542

9. cytochrome P450 (lanosterol), EC 1.14.14.154
   H+ + lanosterol + NADPH + O2 => 4,4-dimethyl-14alpha-hydroxymethyl-5alpha-cholesta-8,24-dien-3beta-ol + H2O + NADP+  (cytosol)
   Genes: cyp51a1

10. cytochrome P450, EC 1.14.14.154
   4,4-dimethyl-14alpha-hydroxymethyl-5alpha-cholesta-8,24-dien-3beta-ol + H+ + NADPH + O2 => 4,4-dimethyl-14alpha-formyl-5alpha-cholesta-8,24-dien-3beta-ol + 2 H2O + NADP+  (cytosol)
   Genes: cyp51a1

11. cytochrome P450, EC 1.14.14.154
   4,4-dimethyl-14alpha-formyl-5alpha-cholesta-8,24-dien-3beta-ol + NADPH + O2 => 4,4-dimethyl-5alpha-cholesta-8,14,24-trien-3beta-ol + formate + H2O + NADP+  (cytosol)
   Genes: cyp51a1
   Evidence: PMID 11111101

12. 4,4-dimethyl-5a-cholesta-8,24-dien-3b-ol:NADP+ D14-oxidoreductase, EC 1.3.1.70
   4,4-dimethyl-5alpha-cholesta-8,14,24-trien-3beta-ol + H+ + NADPH => 14-demethyllanosterol + NADP+  (cytosol)
   Genes: lbr or tm7sf2
   Evidence: PMID 16784888, 11969204, 7946524

13. 14-demethyllanosterol,ferrocytochrome-b5:oxygen oxidoreductase (hydroxylating), EC 1.14.18.9
   14-demethyllanosterol + H+ + NADPH + O2 => 4alpha-hydroxymethyl-4beta-methyl-5alpha-cholesta-8,24-dien-3beta-ol + H2O + NADP+  (cytosol)
   Genes: msmo1 or faxdc2

14. 4alpha-methylsterol monooxygenase, EC 1.14.18.9
   4alpha-hydroxymethyl-4beta-methyl-5alpha-cholesta-8,24-dien-3beta-ol + H+ + NADPH + O2 => 4alpha-formyl-4beta-methyl-5alpha-cholesta-8,24-dien-3beta-ol + 2 H2O + NADP+  (cytosol)
   Genes: msmo1 or faxdc2

15. 4alpha-methylsterol monooxygenase, EC 1.14.18.9
   4alpha-formyl-4beta-methyl-5alpha-cholesta-8,24-dien-3beta-ol + H+ + NADPH + O2 => 4alpha-carboxy-4beta-methyl-5alpha-cholesta-8,24-dien-3beta-ol + H2O + NADP+  (cytosol)
   Genes: msmo1 or faxdc2

16. NAD(P) dependent steroid dehydrogenase-like, EC 1.1.1.170
   4alpha-carboxy-4beta-methyl-5alpha-cholesta-8,24-dien-3beta-ol + NADP+ => 3-keto-4-methylzymosterol + CO2 + H+ + NADPH  (cytosol)
   Genes: nsdhl
   Evidence: PMID 10369263, 11969204, 12837764, 14506130, 7946524

17. 4alpha-methylzymosterol:NADP+ 3-oxidoreductase, EC 1.1.1.270
   3-keto-4-methylzymosterol + H+ + NADPH <=> 4alpha-methylzymosterol + NADP+  (cytosol)
   Genes: hsd17b7
   Evidence: PMID 11969204, 10544267, 12732193, 12829805

18. 4alpha-methylsterol monooxygenase (4alpha-methylzymosterol), EC 1.14.18.9
   4alpha-methylzymosterol + H+ + NADPH + O2 => 4alpha-hydroxymethyl-5alpha-cholesta-8,24-dien-3beta-ol + H2O + NADP+  (cytosol)
   Genes: msmo1 or faxdc2

19. 4alpha-methylsterol monooxygenase, EC 1.14.18.9
   4alpha-hydroxymethyl-5alpha-cholesta-8,24-dien-3beta-ol + H+ + NADPH + O2 => 4alpha-formyl-5alpha-cholesta-8,24-dien-3beta-ol + 2 H2O + NADP+  (cytosol)
   Genes: msmo1 or faxdc2

20. 4alpha-methylsterol monooxygenase, EC 1.14.18.9
   4alpha-formyl-5alpha-cholesta-8,24-dien-3beta-ol + H+ + NADPH + O2 => 4alpha-carboxy-5alpha-cholesta-8,24-dien-3beta-ol + H2O + NADP+  (cytosol)
   Genes: msmo1 or faxdc2

21. NAD(P) dependent steroid dehydrogenase-like, EC 1.1.1.170
   4alpha-carboxy-5alpha-cholesta-8,24-dien-3beta-ol + NADP+ => CO2 + H+ + NADPH + 5alpha-cholesta-8,24-dien-3-one  (cytosol)
   Genes: nsdhl
   Evidence: PMID 14506130

22. hydroxysteroid 17-beta dehydrogenase (5alpha-cholesta-8,24-dien-3-one), EC 1.1.1.270
   H+ + NADPH + 5alpha-cholesta-8,24-dien-3-one => NADP+ + zymosterol  (cytosol)
   Genes: hsd17b7
   Evidence: PMID 11969204

23. delta8,24-Cholestadien-3beta-ol delta7-delta8-isomerase, EC 5.3.3.5
   zymosterol => 5alpha-cholesta-7,24-dien-3beta-ol  (cytosol)
   Genes: ebp
   Evidence: PMID 10391218, 10391219, 12133002, 2422166, 7946524

24. sterol-C5-desaturase (5alpha-cholesta-7,24-dien-3beta-ol), EC 1.14.19.20
   5alpha-cholesta-7,24-dien-3beta-ol + H+ + NADPH + O2 => 7-dehydrodesmosterol + 2 H2O + NADP+  (cytosol)
   Genes: sc5d
   Evidence: PMID 12189593, 12812989, 11969204

25. 7-dehydrocholesterol reductase (7-dehydrodesmosterol), EC 1.3.1.21
   7-dehydrodesmosterol + H+ + NADPH => desmosterol + NADP+  (cytosol)
   Genes: dhcr7
   Evidence: PMID 9465114, 15670717, 11111101

26. cholesterol:NADP+ Delta24-oxidoreductase, EC 1.3.1.72
   desmosterol + H+ + NADPH => cholesterol + NADP+  (cytosol)
   Genes: dhcr24
   Evidence: PMID 11519011, 15670717, 7946524, 9465114

27. NAD(P) dependent steroid dehydrogenase-like, EC 1.1.1.170
   4alpha-carboxy-4beta-methyl-5alpha-cholesta-8,24-dien-3beta-ol + NAD+ => 3-keto-4-methylzymosterol + CO2 + H+ + NADH  (cytosol)
   Genes: nsdhl
   Evidence: PMID 14506130, 10369263, 11969204, 12837764, 7946524

Genes: hmgcra, mvk, pmvk, idi1, fdft1, sqlea, lss, cyp51a1, lbr, tm7sf2, msmo1, faxdc2, nsdhl, hsd17b7, ebp, sc5d, dhcr7, dhcr24